EMBL GEMs Pseudomonas thermotolerans DSM 14292: genome-scale metabolic model of Pseudomonas thermotolerans DSM 14292
Built automatically with CarveMe from the RefSeq genome (Machado et al. 2018, PMID 30192979).

The model has 1599 reactions, 1147 metabolites and 939 genes. Metabolites by compartment: cytosol 819, periplasm 196, extracellular space 132.
The model file names no subsystems; reactions are grouped by the subsystem or pathway that their identifiers have in BiGG, VMH, KEGG or MetaCyc, so a group may be only a fragment of its pathway.

Subsystems (reactions, genes):
- Transport, Inner Membrane: 144, 108
- Exchange and demand reactions: 134, 0
- Cell Envelope Biosynthesis: 129, 48
- Glycerophospholipid metabolism: 122, 20
- Cofactor and Prosthetic Group Biosynthesis: 118, 118
- Nucleotide Salvage Pathway: 79, 57
- Transport, Outer Membrane Porin: 78, 9
- Transport: 53, 40
- Membrane Lipid Metabolism: 50, 26
- Alternate Carbon Metabolism: 47, 52
- Arginine and proline metabolism: 41, 42
- Lipopolysaccharide Biosynthesis / Recycling: 36, 22
- Inorganic Ion Transport and Metabolism: 36, 29
- Transport, extracellular: 31, 24
- Murein Recycling: 26, 20
- PHAs Metabolism: 24, 5
- Transport, Outer Membrane: 24, 14
- Purine and Pyrimidine Biosynthesis: 21, 22
- Oxidative Phosphorylation: 21, 57
- Valine, leucine, and isoleucine metabolism: 20, 15
- Tyrosine, Tryptophan, and Phenylalanine Metabolism: 20, 26
- Lysine metabolism: 16, 8
- Reactions with no subsystem: 15, 11
- Glycolysis / Gluconeogenesis: 14, 18
- Threonine and Lysine Metabolism: 13, 13
- Aromatic Compounds Degradation, B Ketoadipate pathway: 12, 14
- Citric Acid Cycle: 12, 17
- Cysteine Metabolism: 12, 15
- Murein Biosynthesis: 12, 9
- Nitrogen metabolism: 11, 9
- Methionine Metabolism: 11, 12
- Histidine metabolism: 11, 12
- Pentose phosphate pathway: 11, 9
- Pyruvate metabolism: 9, 13
- Alanine and Aspartate Metabolism: 9, 11
- Glycine and Serine Metabolism: 9, 12
- Folate Metabolism: 9, 17
- 4 hydroxyphenylacetate catabolism: 7, 6
- Phosphate and sulfur: 7, 1
- Tyrosine metabolism: 6, 7
- Anaplerotic Reactions: 6, 7
- Vitamins and Cofactor Biosynthesis: 5, 3
- Carbohydrates and related molecules: 5, 2
- Sulfur metabolism: 5, 5
- Methylglyoxal Metabolism: 5, 7
- Valine, leucine and isoleucine degradation: 5, 2
- Glutamate metabolism: 5, 8
- NAD Metabolism: 5, 2
- Amino Acid Metabolism: 4, 4
- Lipids: 3, 3
- Fatty Acid Degradation: 3, 5
- TCA cycle: 3, 3
- Glycine, serine and threonine metabolism: 3, 2
- Aromatic Compound degradation: 3, 1
- Folate biosynthesis: 3, 2
- Fatty acid activation: 3, 2
- Membrane bioenergetics: 3, 1
- Central Metabolism: 3, 5
- Glyoxylate Metabolism: 3, 2
- Glyoxylate and dicarboxylate metabolism: 3, 6
- Glycine, serine, alanine, and threonine metabolism: 3, 2
- Propanoate metabolism: 2, 3
- Nucleotides and nucleic acids: 2, 2
- Glycerolipid metabolism: 2, 4
- Alternate Carbon and Nitrogen source, Amines and Polyamines Metabolism: 2, 2
- Aromatic Compounds Degradation, Toluene Pathway: 2, 1
- Other Amino Acid Metabolism: 2, 2
- Riboflavin metabolism: 2, 3
- Galactose metabolism: 2, 0
- Amino acids and related molecules: 2, 1
- Biomass and maintenance functions: 2, 3
- Gluconeogenesis: 2, 2
- Respiration: 2, 2
- Benzoate degradation: 1, 2
- Urea cycle and metabolism of amino groups: 1, 1
- Aminosugars metabolism: 1, 0
- Nucleotide Metabolism: 1, 0
- Thiamine metabolism: 1, 0
- Coenzymes and prosthetic groups: 1, 0
- IMP Biosynthesis: 1, 2
- Redox Metabolism: 1, 1
- Ubiquinone Biosynthesis: 1, 1
- Transport, ABC system: 1, 2
- Pyrimidine metabolism: 1, 1
- Purine metabolism: 1, 0
- Tetrahydrobiopterin: 1, 0
- Methane metabolism: 1, 5
- Energy Metabolism: 1, 0
- Photosynthesis: 1, 0
- Glutathione metabolism: 1, 3
- Butanoate metabolism: 1, 1
- Terpenoid backbone biosynthesis: 1, 1
- Channel-type facilitator: 1, 3
- Anaplerotic Pathway: 1, 0
- Polyprenyl Metabolism: 1, 1
- Other: 1, 0
- Aromatic Acid Breakdown: 1, 1
- Homogentisate Pathway: 1, 1
- Fatty Acid Metabolism: 1, 0
- Putative Transporters: 1, 1
- Nucleotides: 1, 2
- Oxidoreduction of electron transfer metabolites: 1, 1
- SUCC transport: 1, 1
- Lipopolysaccharide biosynthesis: 1, 1
- Cofactor and Prosthetic Group Metabolism: 1, 3
- Tryptophan metabolism: 1, 1
- UREA CYCLE: 1, 7

Biomass reaction Biomass reaction: 0.000215957 10-Formyltetrahydrofolate + 0.497466 L-Alanine + 0.000215957 S-Adenosyl-L-methionine + 0.286451 L-Arginine + 0.233442 L-Asparagine + 0.233442 L-Aspartate + 52.4155 ATP + 0.00504062 Calcium + 0.00504062 Chloride + 0.000557809 Coenzyme A + 9.68419e-05 Co2+ + 0.129292 CTP + 0.000686609 Cu2+ + 0.0886878 L-Cysteine + 0.0253397 DATP + 0.0261638 DCTP + 0.0261638 DGTP + 0.0253397 DTTP + 0.000215957 Flavin adenine dinucleotide oxidized + 0.00650293 Fe2+ + 0.00756142 Fe3+ + 0.254849 L-Glutamine + 0.254849 L-Glutamate + 0.59329 Glycine + 0.208303 GTP + 47.0666 H2O + 0.0917461 L-Histidine + 0.281354 L-Isoleucine + 0.189029 Potassium + 0.436303 L-Leucine + 0.332324 L-Lysine + 0.148832 L-Methionine + 0.00840103 Magnesium + 0.000215957 5,10-Methylenetetrahydrofolate + 0.000669178 Mn2+ + 9.68419e-05 Menaquinol 8 + 0.00177318 Nicotinamide adenine dinucleotide + 0.000432883 Nicotinamide adenine dinucleotide phosphate + 0.179414 L-Phenylalanine + 0.214074 L-Proline + 0.000215957 Pyridoxal 5'-phosphate + 0.000215957 Riboflavin + 0.208977 L-Serine + 0.004201 Sulfate + 0.000215957 5,6,7,8-Tetrahydrofolate + 0.000215957 Thiamine diphosphate + 0.245675 L-Threonine + 0.0550478 L-Tryptophan + 0.133541 L-Tyrosine + 0.0968419 Undecaprenyl-diphospho-N-acetylmuramoyl-(N-acetylglucosamine)-L-ala-D-glu-meso-2,6-diaminopimeloyl-D-ala-D-ala + 0.139553 UTP + 0.409798 L-Valine + 0.000330231 Zinc => 52.2462 ADP + 52.2462 H+ + 52.242 Phosphate + 0.749462 Diphosphate